D-alanine biosynthesis in Eubacterium coprostanoligenes

Class: Amino-acid biosynthesis. Proteins placed by automatic annotation (unreviewed entries).

Sub-pathway: D-alanine from L-alanine
Step 1 of 1: alanine racemase (EC 5.1.1.1). Genes: SAMN02745114_00175 (A0A1T4JY77)
  L-alanine = D-alanine [RHEA:20249]
